MapMan bin: Secondary metabolism > phenolics > flavonoid biosynthesis > flavonol glycosides > flavonol 3-O-glycosyltransferase
Species: Petunia axillaris
Database: MapMan bin assignment (PLAZA 5.0)
Identifier: 9.2.2.7.1
Parent bin: Secondary metabolism > phenolics > flavonoid biosynthesis > flavonol glycosides

Genes assigned to this bin (5):
Peaxi162Scf00016g00223, Peaxi162Scf00016g00224, Peaxi162Scf00016g02111, Peaxi162Scf00016g02125, Peaxi162Scf00016g02128
